Organism: Ceratophyllum demersum
Source: MapMan bin assignment (PLAZA 5.0)

Genes assigned to this bin (5):
CDE01G0143, CDE02G3818, CDE06G1710, CDE07G1597, CDE02G2141

MapMan bin: Vesicle trafficking > post-Golgi trafficking > vacuolar protein sorting > lytic vacuole sorting receptor (VSR)
Identifier: 22.3.3.1
Parent bin: Vesicle trafficking > post-Golgi trafficking > vacuolar protein sorting
